Proline biosynthesis in Polymorphobacter megasporae PAMC 29362

Genome GCF_018982885.2 (Alphaproteobacteria); 3 of 4 orthologous groups present.

- ProB, Glutamate 5-kinase (COG0263; EC 2.7.2.11): KTC28_RS07025 (WP_255602343.1, 393 aa)
- ProA, Gamma-glutamyl phosphate reductase (COG0014; EC 1.2.1.41): KTC28_RS07020 (WP_216708839.1, 405 aa)
- ProC, Pyrroline-5-carboxylate reductase (COG0345; EC 1.5.1.2): KTC28_RS13740 (WP_216707705.1, 264 aa)
Not found in this genome: OCDMu (COG2423)
